IMP biosynthesis via de novo pathway in Melissococcus plutonius ATCC 35311

Class: Purine metabolism. Proteins placed by automatic annotation (unreviewed entries).

Sub-pathway: N(1)-(5-phospho-D-ribosyl)glycinamide from 5-phospho-alpha-D-ribose 1-diphosphate
Step 1 of 2: amidophosphoribosyltransferase (EC 2.4.2.14). Genes: purF (MPTP_1353, F3YBA5)
  5-phospho-beta-D-ribosylamine + L-glutamate + diphosphate = 5-phospho-alpha-D-ribose 1-diphosphate + L-glutamine + H2O [RHEA:14905]
Step 2 of 2: phosphoribosylamine--glycine ligase (EC 6.3.4.13). Genes: purD (MPTP_1348, F3YBA0)
  5-phospho-beta-D-ribosylamine + glycine + ATP = N(1)-(5-phospho-beta-D-ribosyl)glycinamide + ADP + phosphate + H(+) [RHEA:17453]

Sub-pathway: N(2)-formyl-N(1)-(5-phospho-D-ribosyl)glycinamide from N(1)-(5-phospho-D-ribosyl)glycinamide (10-formyl THF route)
Step 1 of 1: phosphoribosylglycinamide formyltransferase 1 (EC 2.1.2.2). Genes: purN (MPTP_1351, F3YBA3)
  N(1)-(5-phospho-beta-D-ribosyl)glycinamide + (6R)-10-formyltetrahydrofolate = N(2)-formyl-N(1)-(5-phospho-beta-D-ribosyl)glycinamide + (6S)-5,6,7,8-tetrahydrofolate + H(+) [RHEA:15053]

Sub-pathway: 5-amino-1-(5-phospho-D-ribosyl)imidazole from N(2)-formyl-N(1)-(5-phospho-D-ribosyl)glycinamide
Step 1 of 2: phosphoribosylformylglycinamidine synthase (EC 6.3.5.3). Genes: purL (MPTP_1354, F3YBA6), purS (MPTP_1356, F3YBA8)
  N(2)-formyl-N(1)-(5-phospho-beta-D-ribosyl)glycinamide + L-glutamine + ATP + H2O = 2-formamido-N(1)-(5-O-phospho-beta-D-ribosyl)acetamidine + L-glutamate + ADP + phosphate + H(+) [RHEA:17129]
Step 1 of 2: phosphoribosylformylglycinamidine synthase (EC 6.3.5.3); glutaminase (EC 3.5.1.2). Genes: purQ (MPTP_1355, F3YBA7)
  N(2)-formyl-N(1)-(5-phospho-beta-D-ribosyl)glycinamide + L-glutamine + ATP + H2O = 2-formamido-N(1)-(5-O-phospho-beta-D-ribosyl)acetamidine + L-glutamate + ADP + phosphate + H(+) [RHEA:17129]
  L-glutamine + H2O = L-glutamate + NH4(+) [RHEA:15889]
Step 2 of 2: phosphoribosylformylglycinamidine cyclo-ligase (EC 6.3.3.1). Genes: purM (MPTP_1352, F3YBA4)
  2-formamido-N(1)-(5-O-phospho-beta-D-ribosyl)acetamidine + ATP = 5-amino-1-(5-phospho-beta-D-ribosyl)imidazole + ADP + phosphate + H(+) [RHEA:23032]

Sub-pathway: 5-amino-1-(5-phospho-D-ribosyl)imidazole-4-carboxylate from 5-amino-1-(5-phospho-D-ribosyl)imidazole (N5-CAIR route)
Step 1 of 2: 5-(carboxyamino)imidazole ribonucleotide synthase (EC 6.3.4.18). Genes: purK (MPTP_1361, F3YBB3)
  5-amino-1-(5-phospho-beta-D-ribosyl)imidazole + hydrogencarbonate + ATP = 5-carboxyamino-1-(5-phospho-D-ribosyl)imidazole + ADP + phosphate + 2 H(+) [RHEA:19317]
Step 2 of 2: 5-(carboxyamino)imidazole ribonucleotide mutase (EC 5.4.99.18). Genes: purE (MPTP_1362, F3YBB4)
  5-carboxyamino-1-(5-phospho-D-ribosyl)imidazole + H(+) = 5-amino-1-(5-phospho-D-ribosyl)imidazole-4-carboxylate [RHEA:13193]

Sub-pathway: 5-amino-1-(5-phospho-D-ribosyl)imidazole-4-carboxamide from 5-amino-1-(5-phospho-D-ribosyl)imidazole-4-carboxylate
Step 1 of 2: phosphoribosylaminoimidazolesuccinocarboxamide synthase (EC 6.3.2.6). Genes: MPTP_1357 (F3YBA9), MPTP_1358 (F3YBB0)
  5-amino-1-(5-phospho-D-ribosyl)imidazole-4-carboxylate + L-aspartate + ATP = (2S)-2-[5-amino-1-(5-phospho-beta-D-ribosyl)imidazole-4-carboxamido]succinate + ADP + phosphate + 2 H(+) [RHEA:22628]
Step 2 of 2: adenylosuccinate lyase (EC 4.3.2.2). Genes: MPTP_1360 (F3YBB2)
  N(6)-(1,2-dicarboxyethyl)-AMP = fumarate + AMP [RHEA:16853]
  (2S)-2-[5-amino-1-(5-phospho-beta-D-ribosyl)imidazole-4-carboxamido]succinate = 5-amino-1-(5-phospho-beta-D-ribosyl)imidazole-4-carboxamide + fumarate [RHEA:23920]

Not placed at a step:
Other members. Genes: MPTP_1350 (F3YBA2)
